Glycolysis in Alloprevotella rava F0323

Class: Carbohydrate degradation. Proteins placed by automatic annotation (unreviewed entries).

Sub-pathway: D-glyceraldehyde 3-phosphate and glycerone phosphate from D-glucose
Step 2 of 4: glucose-6-phosphate isomerase (EC 5.3.1.9). Genes: pgi (HMPREF9332_00532, G5GAD1)
  alpha-D-glucose 6-phosphate = beta-D-fructose 6-phosphate [RHEA:11816]
Step 3 of 4: diphosphate--fructose-6-phosphate 1-phosphotransferase (EC 2.7.1.90). Genes: pfp (HMPREF9332_00034, G5G8Y4)
  beta-D-fructose 6-phosphate + diphosphate = beta-D-fructose 1,6-bisphosphate + phosphate + H(+) [RHEA:13613]
Step 3 of 4: 6-phosphofructokinase (EC 2.7.1.11). Genes: pfkA (HMPREF9332_00167, G5G9B6)
  beta-D-fructose 6-phosphate + ATP = beta-D-fructose 1,6-bisphosphate + ADP + H(+) [RHEA:16109]

Sub-pathway: D-glyceraldehyde 3-phosphate from glycerone phosphate
Step 1 of 1: triose-phosphate isomerase (EC 5.3.1.1). Genes: tpiA (HMPREF9332_00133, G5G982)
  D-glyceraldehyde 3-phosphate = dihydroxyacetone phosphate [RHEA:18585]

Sub-pathway: pyruvate from D-glyceraldehyde 3-phosphate
Step 2 of 5: phosphoglycerate kinase (EC 2.7.2.3). Genes: pgk (HMPREF9332_01685, G5GDN4)
  (2R)-3-phosphoglycerate + ATP = (2R)-3-phospho-glyceroyl phosphate + ADP [RHEA:14801]
Step 3 of 5: phosphoglycerate mutase (2,3-diphosphoglycerate-dependent) (EC 5.4.2.11); phosphoglycerate mutase (2,3-diphosphoglycerate-independent) (EC 5.4.2.12). Genes: gpmI (HMPREF9332_01280, G5GCB6)
  (2R)-2-phosphoglycerate = (2R)-3-phosphoglycerate [RHEA:15901]
Step 4 of 5: phosphopyruvate hydratase (EC 4.2.1.11). Genes: eno (HMPREF9332_00749, G5GAZ8)
  (2R)-2-phosphoglycerate = phosphoenolpyruvate + H2O [RHEA:10164]
Step 5 of 5: pyruvate kinase (EC 2.7.1.40). Genes: HMPREF9332_01330 (G5GCM9)
  pyruvate + ATP = phosphoenolpyruvate + ADP + H(+) [RHEA:18157]
